Organism: Heterobasidion irregulare TC 32-1. Proteins placed by automatic annotation (unreviewed entries).

Other members. Genes: HETIRDRAFT_162519 (W4JRP8), HETIRDRAFT_480993 (W4JTI8), HETIRDRAFT_441743 (W4JUT8), HETIRDRAFT_37201 (W4JV38), HETIRDRAFT_476270 (W4K424), HETIRDRAFT_321057 (W4K4E5), HETIRDRAFT_384935 (W4K5V5), HETIRDRAFT_434185 (W4K798), HETIRDRAFT_34260 (W4KFM7), HETIRDRAFT_379392 (W4KIC6), HETIRDRAFT_424703 (W4KJA3), HETIRDRAFT_311377 (W4KKU2), HETIRDRAFT_305875 (W4KPI7), HETIRDRAFT_307566 (W4KRA0)

Pathway: protein ubiquitination (protein modification) in Heterobasidion irregulare TC 32-1.
